Organism: Miscanthus sinensis
Source: MapMan bin assignment (PLAZA 5.0)

Subgroup 1 (4):
Misin03G176500, Misin04G187400, Misin18G208000, Misin19G199500

Activating E1 heterodimer (4):
Misin01G026000, Misin02G012500, Misin05G125000, Misin09G126000

E2 (5):
Misin07G435800, Misin19G238600, Misin18G252000, Misin08G234400, Misin13G091600

Ligase E3 activities (8):
Misin05G096800, Misin06G053000, Misin07G462100, Misin07G483000, Misin08G257700, Misin08G275000, Misin18G104500, Misin19G102600

MapMan bin: Protein homeostasis > ubiquitin-proteasome system > ubiquitin-fold protein conjugation > RUB/NEDD8 conjugation (neddylation)
Identifier: 19.2.2.3
Parent bin: Protein homeostasis > ubiquitin-proteasome system > ubiquitin-fold protein conjugation
Child terms with annotated genes: Protein homeostasis > ubiquitin-proteasome system > ubiquitin-fold protein conjugation > RUB/NEDD8 conjugation (neddylation) > ubiquitin-fold protein (RUB) (4); Protein homeostasis > ubiquitin-proteasome system > ubiquitin-fold protein conjugation > RUB/NEDD8 conjugation (neddylation) > RUB activating E1 heterodimer (4); Protein homeostasis > ubiquitin-proteasome system > ubiquitin-fold protein conjugation > RUB/NEDD8 conjugation (neddylation) > RUB conjugation E2 protein (RCE1) (5); Protein homeostasis > ubiquitin-proteasome system > ubiquitin-fold protein conjugation > RUB/NEDD8 conjugation (neddylation) > RUB ligase E3 activities (8)
